protein tyrosine phosphatase, non-receptor type 6 (Receptor-type tyrosine-protein phosphatase F, PTPRF, UniProt A7MBJ4)

Organism: Bos taurus
EC: 3.1.3.48

Function:
Possible cell adhesion receptor. It possesses an intrinsic protein tyrosine phosphatase activity (PTPase) and dephosphorylates EPHA2 regulating its activity (By similarity).

Regulation:
protein tyrosine phosphatase, non-receptor type 6 inhibits (-) Tyrosine-protein kinase JAK2